Glyoxylate and dicarboxylate metabolism in Mesonia phycicola DSM 21425
Subsystem of EMBL GEMs Mesonia phycicola DSM 21425, a genome-scale metabolic model of Mesonia phycicola DSM 21425. It holds 4 reactions and 2 genes.
The model file names no subsystems; reactions are grouped by the subsystem or pathway that their identifiers have in BiGG, VMH, KEGG or MetaCyc, so a group may be only a fragment of its pathway.

1. Glycolate oxidase (GLYCTO1), EC 1.1.3.15
   Glycolate + O2 -> Glyoxylate + Hydrogen peroxide  (cytosol)

2. Glyoxylate oxidase (GLXO1)
   Glyoxylate + H2O + NAD+ -> 2 H+ + NADH + Oxalate  (cytosol)
   Genes: WP_073151045.1

3. Serine-glyoxilate aminotransferase (SPT_syn), EC 2.6.1.45
   Glyoxylate + L-Serine <-> Glycine + Hydroxypyruvate  (cytosol)

4. Glycine oxidase (GLYO1), EC 1.4.3.19, 1.4.3.3
   Glycine + H2O + O2 -> Glyoxylate + Hydrogen peroxide + Ammonium  (cytosol)
   Genes: WP_073150945.1